Pathway: Phenylalanine metabolism - Staphylococcus simiae
KEGG pathway ssim00360
Organism: Staphylococcus simiae (Prokaryotes > Bacteria > Bacilli > Staphylococcus)
Projected from a reference pathway through KEGG orthologs, so not all of it need apply to this organism.
Class: Metabolism > Amino acid metabolism

## Reactions
* Phenylpyruvate <=> L-Phenylalanine. L-Phenylalanine + 2-Oxoglutarate <=> Phenylpyruvate + L-Glutamate (R00694, EC 2.6.1.9). Catalysed by histidinol-phosphate aminotransferase: hisC2 (SAMEA4384339_2472), hisC (SAMEA4384339_0670).
* D-Phenylalanine <=> Phenylpyruvate. D-Phenylalanine + 2-Oxoglutarate <=> Phenylpyruvate + D-Glutamate (R01582, EC 2.6.1.21). Catalysed by D-alanine transaminase: dat (SAMEA4384339_1633).
